Prostaglandin biosynthesis in Raphidocelis subcapitata

Class: Lipid metabolism. Proteins placed by automatic annotation (unreviewed entries).

Member: prostaglandin-E synthase (EC 5.3.99.3). Genes: Rsub_01093 (A0A2V0NLS4)
  prostaglandin H2 = prostaglandin E2 [RHEA:12893]
  prostaglandin H2 = (12S)-hydroxy-(5Z,8E,10E)-heptadecatrienoate + malonaldehyde [RHEA:48644]
